Tcf25
Organism: Mus musculus (translated from human by orthology)
Identifier: Q8R3L2
Protein name: Ribosome quality control complex subunit TCF25

Regulation collected from pathway and interaction resources:
- Binding partners, no direction known: Gprasp2 [HINT, HuRI, IntAct; PMID 33961781, 35271311, 25416956, 31515488, 32296183]; Sat1 [HPRD, HuRI, IntAct, SPIKE; PMID 16189514, 19060904, 21516116, 25416956, 31515488, 32296183, 17145710]